One subsystem of AGORA2 Bacteroides thetaiotaomicron ERR2230081, a genome-scale metabolic model of Bacteroides thetaiotaomicron ERR2230081, version 2.01: 25 reactions and 23 genes.

1. 4-amino-4-deoxychorismate synthase, EC 2.6.1.85
   chorismate + L-glutamine => 4-amino-4-deoxychorismate + L-glutamate  (cytosol)
   Genes: ERR2230081.contigs.RAST.CDS.4483 or ERR2230081.contigs.RAST.CDS.4483 or ERR2230081.contigs.RAST.CDS.536
   MetaNetX MNXR30623

2. 4-aminobenzoate synthase, EC 4.1.3.38
   4-amino-4-deoxychorismate => 4-Aminobenzoate + H+ + Pyruvate  (cytosol)
   Genes: ERR2230081.contigs.RAST.CDS.535
   MetaNetX MNXR467

3. dihydropteroate synthase, EC 2.5.1.15
   2-Amino-4-hydroxy-6-hydroxymethyl-7,8-dihydropteridine + 4-Aminobenzoate => Dihydropteroate + H2O  (cytosol)
   Genes: ERR2230081.contigs.RAST.CDS.2734
   MetaNetX MNXR1587

4. dihydrofolate synthase, EC 6.3.2.12
   ATP + Dihydropteroate + L-glutamate => ADP + 7,8-Dihydrofolate + H+ + phosphate  (cytosol)
   Genes: ERR2230081.contigs.RAST.CDS.2671 and ERR2230081.contigs.RAST.CDS.2671
   MetaNetX MNXR32670

5. dihydrofolate reductase, EC 1.5.1.3
   7,8-Dihydrofolate + NADP+ <=> Folate + NADPH  (cytosol)
   Genes: ERR2230081.contigs.RAST.CDS.3849 or ERR2230081.contigs.RAST.CDS.5433 or ERR2230081.contigs.RAST.CDS.1451 or ERR2230081.contigs.RAST.CDS.564
   MetaNetX MNXR2269

6. Dihydrofolate Reductase, EC 1.5.1.3
   7,8-Dihydrofolate + H+ + NADPH <=> NADP+ + 5,6,7,8-Tetrahydrofolate  (cytosol)
   Genes: ERR2230081.contigs.RAST.CDS.5433 or ERR2230081.contigs.RAST.CDS.1451 or ERR2230081.contigs.RAST.CDS.564 or ERR2230081.contigs.RAST.CDS.3849
   Rhea 15012; KEGG R00939; MetaNetX MNXR97401

7. TetrahydrofolateL-glutamate gamma-ligase (ADP-forming), EC 6.3.2.17
   ATP + L-glutamate + 5,6,7,8-Tetrahydrofolate => ADP + H+ + phosphate + Tetrahydrofolyl-[Glu](2)  (cytosol)
   Genes: ERR2230081.contigs.RAST.CDS.2671 and ERR2230081.contigs.RAST.CDS.2671
   MetaNetX MNXR82872

8. Formate-Tetrahydrofolate Ligase, EC 6.3.2.17
   ATP + Formate + 5,6,7,8-Tetrahydrofolate => 10-Formyltetrahydrofolate + ADP + phosphate  (cytosol)
   Genes: ERR2230081.contigs.RAST.CDS.2161
   MetaNetX MNXR2319

9. Folylpolyglutamate Synthetase (10Fthf), EC 6.3.2.17
   10-Formyltetrahydrofolate + ATP + 4 L-glutamate => 10-formyltetrahydrofolate-[Glu](5) + ADP + 3 H2O + H+ + phosphate  (cytosol)
   Genes: ERR2230081.contigs.RAST.CDS.2671 and ERR2230081.contigs.RAST.CDS.2671
   MetaNetX MNXR81305

10. formyltetrahydrofolate deformylase, EC 3.5.1.10
   10-Formyltetrahydrofolate + H2O => Formate + H+ + 5,6,7,8-Tetrahydrofolate  (cytosol)
   Genes: ERR2230081.contigs.RAST.CDS.2958
   MetaNetX MNXR2317

11. Glutamate formiminotransferase (EC 2.1.2.5) @ Glutamate formyltransferase
   5-Formiminotetrahydrofolate + L-glutamate <=> N-Formimidoyl-L-glutamate + H+ + 5,6,7,8-Tetrahydrofolate  (cytosol)
   Genes: ERR2230081.contigs.RAST.CDS.4896
   MetaNetX MNXR32839

12. Methenyltetrahydrofolate Cyclohydrolase, EC 3.5.4.9
   H2O + 5,10-Methenyltetrahydrofolate <=> 10-Formyltetrahydrofolate + H+  (cytosol)
   Genes: ERR2230081.contigs.RAST.CDS.2161 or (ERR2230081.contigs.RAST.CDS.833 and ERR2230081.contigs.RAST.CDS.833)
   Rhea 23703; KEGG R01655; MetaNetX MNXR101748

13. dihydropteroate synthase, EC 2.5.1.15
   2-Amino-4-hydroxy-6-hydroxymethyl-7,8-dihydropteridine diphosphate + 4-Aminobenzoate => Dihydropteroate + Diphosphate  (cytosol)
   Genes: ERR2230081.contigs.RAST.CDS.2734
   MetaNetX MNXR69004

14. alkaline phosphatase (Dihydroneopterin), EC 3.1.3.1
   7,8-dihydroneopterin 3-triphosphate(4-) + 3 H2O => Dihydroneopterin + 2 H+ + 3 phosphate  (cytosol)
   Genes: ERR2230081.contigs.RAST.CDS.4992 or ERR2230081.contigs.RAST.CDS.2798
   MetaNetX MNXR603

15. dihydroneopterin aldolase, EC 4.1.2.25
   Dihydroneopterin => 2-Amino-4-hydroxy-6-hydroxymethyl-7,8-dihydropteridine + glycolaldehyde  (cytosol)
   Genes: ERR2230081.contigs.RAST.CDS.3206
   MetaNetX MNXR1567

16. 2-amino-4-hydroxy-6-hydroxymethyldihydropteridine diphosphokinase, EC 2.7.6.3
   2-Amino-4-hydroxy-6-hydroxymethyl-7,8-dihydropteridine + ATP => 2-Amino-4-hydroxy-6-hydroxymethyl-7,8-dihydropteridine diphosphate + AMP + H+  (cytosol)
   Genes: ERR2230081.contigs.RAST.CDS.4329 or ERR2230081.contigs.RAST.CDS.2153
   MetaNetX MNXR55638

17. Meso-diaminopimelate D-dehydrogenase, EC 1.4.1.16
   meso-2,6-Diaminoheptanedioate + H2O + NADP+ <=> H+ + L-2-Amino-6-oxopimelate + NADPH + Ammonium  (cytosol)
   Genes: ERR2230081.contigs.RAST.CDS.3923
   MetaNetX MNXR93769

18. Formiminotetrahydrofolate Cyclodeaminase (Ec 4.3.1.4), EC 3.2.1.18
   5-Formiminotetrahydrofolate + 2 H+ <=> 5,10-Methenyltetrahydrofolate + Ammonium  (cytosol)
   Genes: ERR2230081.contigs.RAST.CDS.4898
   MetaNetX MNXR82885

19. Methylenetetrahydrofolate Dehydrogenase (NADP), EC 1.5.1.5
   5,10-Methylenetetrahydrofolate + NADP+ <=> 5,10-Methenyltetrahydrofolate + NADPH  (cytosol)
   Genes: ERR2230081.contigs.RAST.CDS.833 and ERR2230081.contigs.RAST.CDS.833
   Rhea 22815; KEGG R01220; MetaNetX MNXR101749

20. 5-Formethyltetrahydrofolate Cyclo-Ligase, EC 6.3.3.2
   5-formyltetrahydrofolate(2-) + ATP => ADP + 5,10-Methenyltetrahydrofolate + phosphate  (cytosol)
   Genes: ERR2230081.contigs.RAST.CDS.3409
   Rhea 10491; KEGG R02301; MetaNetX MNXR99668

21. methylenetetrahydrofolate reductase NADPH2, EC 1.5.1.20
   5-Methyltetrahydrofolate + NADP+ <=> 2 H+ + 5,10-Methylenetetrahydrofolate + NADPH  (cytosol)
   Genes: ERR2230081.contigs.RAST.CDS.714
   MetaNetX MNXR3645

22. GTP 7, 8-8, 9-Dihydrolase, EC 3.5.4.16
   GTP + H2O => Formamidopyrimidine nucleoside triphosphate  (cytosol)
   Genes: ERR2230081.contigs.RAST.CDS.3533
   MetaNetX MNXR2834

23. Formamidopyrimidine Nucleoside Triphosphate 7, 8-8, 9-Dihydrolase, EC 3.5.4.16
   Formamidopyrimidine nucleoside triphosphate + H2O => 2,5-Diaminopyrimidine nucleoside triphosphate + Formate + H+  (cytosol)
   Genes: ERR2230081.contigs.RAST.CDS.3533
   MetaNetX MNXR85297

24. GTP 7, 8-8, 9-Dihydrolase, EC 3.5.4.16
   2,5-Diaminopyrimidine nucleoside triphosphate => 2,5-Diamino-6-(5-triphosphoryl-3,4-trihydroxy-2-oxopentyl)- amino-4-oxopyrimidine  (cytosol)
   Genes: ERR2230081.contigs.RAST.CDS.3533
   MetaNetX MNXR74388

25. 2-Amino-4-Hydroxy-6- (Erythro-1, 2, 3-Trihydroxypropyl) Dihydropteridine Triphosphate 7, 8-8, 9-Dihydrolase, EC 3.5.4.16
   7,8-dihydroneopterin 3-triphosphate(4-) + H2O => 2,5-Diamino-6-(5-triphosphoryl-3,4-trihydroxy-2-oxopentyl)- amino-4-oxopyrimidine  (cytosol)
   Genes: ERR2230081.contigs.RAST.CDS.3533
   MetaNetX MNXR74304

Subsystem: Folate metabolism